# Cellular respiration > oxidative phosphorylation > NADH dehydrogenase complex > non-core modules > beta subcomplex > component NDUFB8

Organism: Hordeum vulgare
Source: MapMan bin assignment (PLAZA 5.0)

Genes assigned to this bin (1):
- Horvu_MOREX_1H01G340800

Identifier: 2.4.1.4.2.6
Parent bin: Cellular respiration > oxidative phosphorylation > NADH dehydrogenase complex > non-core modules > beta subcomplex
